Organism: Brochothrix campestris FSL F6-1037. Proteins placed by automatic annotation (unreviewed entries).

Sub-pathway: L-leucine from 3-methyl-2-oxobutanoate
Step 2 of 4: 3-isopropylmalate dehydratase (EC 4.2.1.33). Genes: leuD (BCAMP_02475, W7CPX9), leuC (BCAMP_02480, W7CY90)
  (2R,3S)-3-isopropylmalate = (2S)-2-isopropylmalate [RHEA:32287]
Step 3 of 4: 3-isopropylmalate dehydrogenase (EC 1.1.1.85). Genes: leuB (BCAMP_02485, W7D148)
  (2R,3S)-3-isopropylmalate + NAD(+) = 4-methyl-2-oxopentanoate + CO2 + NADH [RHEA:32271]
Step 4 of 4: branched-chain-amino-acid transaminase (EC 2.6.1.42). Genes: BCAMP_10900 (W7CH98)
  L-valine + 2-oxoglutarate = 3-methyl-2-oxobutanoate + L-glutamate [RHEA:24813]
  L-leucine + 2-oxoglutarate = 4-methyl-2-oxopentanoate + L-glutamate [RHEA:18321]
  L-isoleucine + 2-oxoglutarate = (S)-3-methyl-2-oxopentanoate + L-glutamate [RHEA:24801]

Pathway: L-leucine biosynthesis (amino-acid biosynthesis) in Brochothrix campestris FSL F6-1037.
